Methionine Metabolism in Leucobacter komagatae VKM ST2845
Subsystem of EMBL GEMs Leucobacter komagatae VKM ST2845, a genome-scale metabolic model of Leucobacter komagatae VKM ST2845. It holds 22 reactions and 14 genes.
The model file names no subsystems; reactions are grouped by the subsystem or pathway that their identifiers have in BiGG, VMH, KEGG or MetaCyc, so a group may be only a fragment of its pathway.

1. Homoserine O trans acetylase, EC 2.3.1.31
   Acetyl-CoA + L-Homoserine <-> Coenzyme A + O Acetyl L homoserine  (cytosol)
   Genes: WP_042543372.1 or WP_084766949.1

2. O acetylhomoserine  thiol  lyase, EC 2.5.1.49
   Hydrogen sulfide + O Acetyl L homoserine -> Acetate + H+ + L-Homocysteine  (cytosol)
   Genes: WP_042545084.1 or WP_084766949.1

3. Homocysteine S-methyltransferase, EC 2.1.1.10
   S-Adenosyl-L-methionine + L-Homocysteine -> S-Adenosyl-L-homocysteine + H+ + L-Methionine  (cytosol)
   Genes: WP_042544460.1

4. S-adenosylhomocysteine nucleosidase, EC 3.2.2.9
   S-Adenosyl-L-homocysteine + H2O -> Adenine + S-Ribosyl-L-homocysteine  (cytosol)
   Genes: WP_052492533.1

5. S-ribosylhomocysteine cleavage enzyme, EC 4.4.1.21
   S-Ribosyl-L-homocysteine -> 4,5-dihydroxy-2,3-pentanedione + L-Homocysteine  (cytosol)
   Genes: WP_042543758.1

6. 4,5-dihydroxy-2,3-pentanedione cyclization (spontaneous)
   4,5-dihydroxy-2,3-pentanedione -> (2R,4S)-2-methyl-2,4-dihydroxydihydrofuran-3-one  (cytosol)
   Genes: none (spontaneous)

7. (2R,4S)-2-methyl-2,3,3,4-tetrahydroxytetrahydrofuran synthesis (spontaneous)
   H2O + (2R,4S)-2-methyl-2,4-dihydroxydihydrofuran-3-one -> (2R,4S)-2-methyl-2,3,3,4-tetrahydroxytetrahydrofuran  (cytosol)
   Genes: none (spontaneous)

8. Methionine synthase, EC 2.1.1.13
   5-Methyltetrahydrofolate + L-Homocysteine -> H+ + L-Methionine + 5,6,7,8-Tetrahydrofolate  (cytosol)

9. Methionine adenosyltransferase, EC 2.5.1.6
   ATP + H2O + L-Methionine -> S-Adenosyl-L-methionine + Phosphate + Diphosphate  (cytosol)
   Genes: WP_042544235.1

10. Cytosine 5 methyltransferase, EC 2.1.1.37
   S-Adenosyl-L-methionine + Cytosine <-> S-Adenosyl-L-homocysteine + H+ + 5-Methylcytosine  (cytosol)

11. Methionine g lyase, EC 4.4.1.11
   H2O + L-Methionine -> 2-Oxobutanoate + Ammonium + Methanethiol  (cytosol)
   Genes: WP_042545084.1

12. Methionine oxidation (spontaneous)
   Hydrogen peroxide + L-Methionine -> H2O + L-Methionine Sulfoxide  (cytosol)
   Genes: none (spontaneous)

13. L-methionine-S-oxide reductase, EC 1.8.4.14
   L-Methionine Sulfoxide + Reduced thioredoxin -> H2O + L-Methionine + Oxidized thioredoxin  (cytosol)
   Genes: WP_042544189.1 or (WP_042542594.1 and WP_042544189.1) or (WP_042544189.1 and WP_042544954.1)

14. Methionine oxidation 2 (spontaneous)
   Hydrogen peroxide + L-Methionine -> H2O + L-methionine-R-sulfoxide  (cytosol)
   Genes: none (spontaneous)

15. L-methionine-R-sulfoxide reductase, EC 1.8.4.14
   L-methionine-R-sulfoxide + Reduced thioredoxin -> H2O + L-Methionine + Oxidized thioredoxin  (cytosol)
   Genes: WP_042544189.1 or WP_042544841.1

16. Metb1, EC 2.5.1.48
   L-Cysteine + O Acetyl L homoserine -> Acetate + L-Cystathionine + H+  (cytosol)
   Genes: WP_042545084.1

17. Cystathionine g lyase, EC 4.4.1.1
   L-Cystathionine + H2O -> 2-Oxobutanoate + L-Cysteine + Ammonium  (cytosol)
   Genes: WP_042545084.1

18. O-succinylhomoserine lyase (L-cysteine), EC 2.5.1.48
   L-Cysteine + O-Succinyl-L-homoserine -> L-Cystathionine + H+ + Succinate  (cytosol)
   Genes: WP_042545084.1

19. Cystathionine b-lyase, EC 4.4.1.8
   L-Cystathionine + H2O -> L-Homocysteine + Ammonium + Pyruvate  (cytosol)
   Genes: WP_042543371.1 or WP_042543874.1 or WP_042543919.1 or WP_042545084.1

20. Homoserine O-succinyltransferase, EC 2.3.1.46
   L-Homoserine + Succinyl-CoA -> Coenzyme A + O-Succinyl-L-homoserine  (cytosol)

21. O-succinylhomoserine lyase (H2S), EC 2.5.1.48
   Hydrogen sulfide + O-Succinyl-L-homoserine -> H+ + L-Homocysteine + Succinate  (cytosol)
   Genes: WP_042545084.1 or WP_084766949.1

22. O succinylhomoserine lyase  elimination   reversible, EC 4.2.99.9
   H2O + O-Succinyl-L-homoserine -> 2-Oxobutanoate + H+ + Ammonium + Succinate  (cytosol)
   Genes: WP_042545084.1